Ubiquinone biosynthesis in Couchioplanes caeruleus TL65

Genome GCF_023499255.1 (Actinomycetota); 6 of 9 orthologous groups present.

- UbiA, 4-hydroxybenzoate polyprenyltransferase (COG0382; EC 2.5.1.39): COUCH_RS02785 (WP_249610536.1, 278 aa), COUCH_RS21710 (WP_249607010.1, 281 aa), COUCH_RS38290 (WP_249609992.1, 298 aa)
  an all-trans-polyprenyl diphosphate + 4-hydroxybenzoate = a 4-hydroxy-3-(all-trans-polyprenyl)benzoate + diphosphate
- UbiD, 3-polyprenyl-4-hydroxybenzoate decarboxylase catalytic subunit (COG0043; EC 4.1.1.98): COUCH_RS38295 (WP_249609993.1, 486 aa)
  a 4-hydroxy-3-(all-trans-polyprenyl)benzoate + H(+) = a 2-(all-trans-polyprenyl)phenol + CO2
- UbiX, 3-polyprenyl-4-hydroxybenzoate decarboxylase partner subunit (COG0163; EC 2.5.1.129): COUCH_RS38285 (WP_249609991.1, 219 aa)
  dimethylallyl phosphate + FMNH2 = prenylated FMNH2 + phosphate
- UbiH, 2-polyprenyl-6-methoxyphenol hydroxylase (COG0654; EC 1.14.13.240): COUCH_RS10610 (WP_249611898.1, 399 aa), COUCH_RS12375 (WP_249612227.1, 404 aa), COUCH_RS13025 (WP_249612344.1, 398 aa), COUCH_RS14395 (WP_249612578.1, 383 aa), COUCH_RS15910 (WP_249612856.1, 410 aa), COUCH_RS15955 (WP_249612865.1, 541 aa), COUCH_RS15960 (WP_249612866.1, 512 aa), COUCH_RS20515 (WP_249606797.1, 396 aa), COUCH_RS22270 (WP_249607113.1, 386 aa), COUCH_RS22365 (WP_249607132.1, 373 aa), COUCH_RS22890 (WP_249607233.1, 385 aa), COUCH_RS24085 (WP_249607459.1, 495 aa), COUCH_RS24305 (WP_249607507.1, 394 aa), COUCH_RS24405 (WP_249607528.1, 380 aa), COUCH_RS25165 (WP_249607668.1, 371 aa), COUCH_RS26650 (WP_249607945.1, 267 aa), COUCH_RS26740 (WP_249607963.1, 136 aa), COUCH_RS27105 (WP_249608035.1, 415 aa), COUCH_RS27255 (WP_249608065.1, 492 aa), COUCH_RS29350 (WP_249608447.1, 396 aa), COUCH_RS29415 (WP_249608458.1, 496 aa), COUCH_RS30475 (WP_249608645.1, 442 aa), COUCH_RS32355 (WP_249608973.1, 558 aa), COUCH_RS33225 (WP_249609125.1, 369 aa), COUCH_RS38355 (WP_249610005.1, 386 aa)
  a 2-(all-trans-polyprenyl)phenol + NADPH + O2 + H(+) = a 3-(all-trans-polyprenyl)benzene-1,2-diol + NADP(+) + H2O
- AarF, Probable protein kinase of UbiI (COG0661): COUCH_RS06200 (WP_249611138.1, 448 aa), COUCH_RS16260 (WP_249612925.1, 430 aa)
- UbiG, 2-polyprenyl-6-hydroxyphenol methylase (COG2227; EC 2.1.1.222): COUCH_RS00160 (WP_249613499.1, 247 aa), COUCH_RS00305 (WP_249610119.1, 474 aa), COUCH_RS02790 (WP_249610537.1, 238 aa), COUCH_RS09275 (WP_249611653.1, 267 aa), COUCH_RS09860 (WP_275980089.1, 233 aa), COUCH_RS12200 (WP_249612195.1, 276 aa), COUCH_RS14070 (WP_249612519.1, 262 aa), COUCH_RS21245 (WP_249606922.1, 224 aa), COUCH_RS21385 (WP_249606949.1, 194 aa), COUCH_RS23455 (WP_249607342.1, 416 aa), COUCH_RS23955 (WP_249607436.1, 291 aa), COUCH_RS29775 (WP_249608524.1, 248 aa), COUCH_RS30665 (WP_249608682.1, 83 aa), COUCH_RS36150 (WP_249609621.1, 195 aa)
  a 3-(all-trans-polyprenyl)benzene-1,2-diol + S-adenosyl-L-methionine = a 2-methoxy-6-(all-trans-polyprenyl)phenol + S-adenosyl-L-homocysteine + H(+)
Not found in this genome: UbiC (COG3161), COQ7 (COG2941), COQ4 (COG5031)
